Selenocompound metabolism - Thermodesulfovibrio obliviosus
KEGG pathway tob00450
Organism: Thermodesulfovibrio obliviosus (Prokaryotes > Bacteria > Nitrospirota > Thermodesulfovibrio)
Projected from a reference pathway through KEGG orthologs, so not all of it need apply to this organism.
Only part of this genome's gene assignments is listed here.
Class: Metabolism > Metabolism of other amino acids

Reactions:
  Hydrogen selenide => Selenophosphoric acid. ATP + Hydrogen selenide + H2O <=> AMP + Selenophosphoric acid + Orthophosphate (R03595, EC 2.7.9.3). Catalysed by selenide, water dikinase: selD (V4D31_01595).
  L-Seryl-tRNA(Sec) + Selenophosphoric acid => L-Selenocysteinyl-tRNA(Sec). L-Seryl-tRNA(Sec) + Selenophosphoric acid <=> L-Selenocysteinyl-tRNA(Sec) + Orthophosphate (R08219, EC 2.9.1.1). Catalysed by L-seryl-tRNA(Ser) seleniumtransferase: selA (V4D31_07705).
  Selenate => Adenylyl selenate. ATP + Selenate <=> Diphosphate + Adenylyl selenate (R04929, EC 2.7.7.4). Catalysed by sulfate adenylyltransferase: sat (V4D31_02145).
  Selenohomocysteine => L-Selenomethionine. Selenohomocysteine + 5-Methyltetrahydropteroyltri-L-glutamate <=> L-Selenomethionine + Tetrahydropteroyltri-L-glutamate (R09365, EC 2.1.1.14). Catalysed by 5-methyltetrahydropteroyltriglutamate--homocysteine methyltransferase: metE (V4D31_06700).
  L-Selenomethionine => Selenomethionyl-tRNA(Met). ATP + L-Selenomethionine + tRNA(Met) <=> AMP + Diphosphate + Selenomethionyl-tRNA(Met) (R04773, EC 6.1.1.10). Catalysed by methionyl-tRNA synthetase: metG (V4D31_01665).
